Fatty acid biosynthesis in Chlorocebus sabaeus

Class: Lipid metabolism. Proteins placed by automatic annotation (unreviewed entries).

Member: 3-hydroxyacyl-[acyl-carrier-protein] dehydratase (EC 4.2.1.59); 3-oxoacyl-[acyl-carrier-protein] reductase (EC 1.1.1.100); beta-ketoacyl-[acyl-carrier-protein] synthase I (EC 2.3.1.41); [acyl-carrier-protein] S-malonyltransferase (EC 2.3.1.39); enoyl-[acyl-carrier-protein] reductase (NADPH, Re-specific) (EC 1.3.1.39); enoyl-[acyl-carrier-protein] reductase (EC 1.3.1.104); oleoyl-[acyl-carrier-protein] hydrolase (EC 3.1.2.14); [acyl-carrier-protein] S-acetyltransferase (EC 2.3.1.38). Genes: ENSCSAG00000002155.1 (A0A0D9S4U3)
  a (3R)-hydroxyacyl-[ACP] = a (2E)-enoyl-[ACP] + H2O [RHEA:13097]
  (3R)-hydroxydecanoyl-[ACP] = (2E)-decenoyl-[ACP] + H2O [RHEA:41860]
  a (3R)-hydroxyacyl-[ACP] + NADP(+) = a 3-oxoacyl-[ACP] + NADPH + H(+) [RHEA:17397]
  a fatty acyl-[ACP] + malonyl-[ACP] + H(+) = a 3-oxoacyl-[ACP] + holo-[ACP] + CO2 [RHEA:22836]
  holo-[ACP] + malonyl-CoA = malonyl-[ACP] + CoA [RHEA:41792]
  hexanoyl-[ACP] + malonyl-[ACP] + H(+) = 3-oxooctanoyl-[ACP] + holo-[ACP] + CO2 [RHEA:41836]
  dodecanoyl-[ACP] + malonyl-[ACP] + H(+) = 3-oxotetradecanoyl-[ACP] + holo-[ACP] + CO2 [RHEA:41884]
  octanoyl-[ACP] + malonyl-[ACP] + H(+) = 3-oxodecanoyl-[ACP] + holo-[ACP] + CO2 [RHEA:41852]
  tetradecanoyl-[ACP] + malonyl-[ACP] + H(+) = 3-oxohexadecanoyl-[ACP] + holo-[ACP] + CO2 [RHEA:41900]
  decanoyl-[ACP] + malonyl-[ACP] + H(+) = 3-oxododecanoyl-[ACP] + holo-[ACP] + CO2 [RHEA:41868]
  butanoyl-[ACP] + malonyl-[ACP] + H(+) = 3-oxohexanoyl-[ACP] + holo-[ACP] + CO2 [RHEA:41820]
  a 2,3-saturated acyl-[ACP] + NADP(+) = a (2E)-enoyl-[ACP] + NADPH + H(+) [RHEA:22564]
  (3R)-hydroxyhexadecanoyl-[ACP] = (2E)-hexadecenoyl-[ACP] + H2O [RHEA:41908]
  (3R)-hydroxyoctanoyl-[ACP] = (2E)-octenoyl-[ACP] + H2O [RHEA:41844]
  (2E)-butenoyl-[ACP] + NADPH + H(+) = butanoyl-[ACP] + NADP(+) [RHEA:41812]
  3-oxooctanoyl-[ACP] + NADPH + H(+) = (3R)-hydroxyoctanoyl-[ACP] + NADP(+) [RHEA:41840]
  3-oxohexadecanoyl-[ACP] + NADPH + H(+) = (3R)-hydroxyhexadecanoyl-[ACP] + NADP(+) [RHEA:41904]
  (3R)-hydroxytetradecanoyl-[ACP] = (2E)-tetradecenoyl-[ACP] + H2O [RHEA:41892]
  (3R)-hydroxybutanoyl-[ACP] = (2E)-butenoyl-[ACP] + H2O [RHEA:41808]
  (3R)-hydroxyhexanoyl-[ACP] = (2E)-hexenoyl-[ACP] + H2O [RHEA:41828]
  3-oxodecanoyl-[ACP] + NADPH + H(+) = (3R)-hydroxydecanoyl-[ACP] + NADP(+) [RHEA:41856]
  3-oxohexanoyl-[ACP] + NADPH + H(+) = (3R)-hydroxyhexanoyl-[ACP] + NADP(+) [RHEA:41824]
  hexadecanoyl-[ACP] + malonyl-[ACP] + H(+) = 3-oxooctadecanoyl-[ACP] + holo-[ACP] + CO2 [RHEA:41916]
  (3R)-hydroxydodecanoyl-[ACP] = (2E)-dodecenoyl-[ACP] + H2O [RHEA:41876]
  3-oxobutanoyl-[ACP] + NADPH + H(+) = (3R)-hydroxybutanoyl-[ACP] + NADP(+) [RHEA:41804]
  (2E)-octenoyl-[ACP] + NADPH + H(+) = octanoyl-[ACP] + NADP(+) [RHEA:41848]
  (3R)-hydroxyoctadecanoyl-[ACP] = (2E)-octadecenoyl-[ACP] + H2O [RHEA:41924]
  (2E)-decenoyl-[ACP] + NADPH + H(+) = decanoyl-[ACP] + NADP(+) [RHEA:41864]
  (2E)-dodecenoyl-[ACP] + NADPH + H(+) = dodecanoyl-[ACP] + NADP(+) [RHEA:41880]
  3-oxooctadecanoyl-[ACP] + NADPH + H(+) = (3R)-hydroxyoctadecanoyl-[ACP] + NADP(+) [RHEA:41920]
  (2E)-octadecenoyl-[ACP] + NADPH + H(+) = octadecanoyl-[ACP] + NADP(+) [RHEA:41928]
  (2E)-hexenoyl-[ACP] + NADPH + H(+) = hexanoyl-[ACP] + NADP(+) [RHEA:41832]
  (2E)-hexadecenoyl-[ACP] + NADPH + H(+) = hexadecanoyl-[ACP] + NADP(+) [RHEA:41912]
  3-oxododecanoyl-[ACP] + NADPH + H(+) = (3R)-hydroxydodecanoyl-[ACP] + NADP(+) [RHEA:41872]
  tetradecanoyl-[ACP] + H2O = tetradecanoate + holo-[ACP] + H(+) [RHEA:30123]
  holo-[ACP] + acetyl-CoA = acetyl-[ACP] + CoA [RHEA:41788]
  hexadecanoyl-[ACP] + H2O = hexadecanoate + holo-[ACP] + H(+) [RHEA:41932]
  (2E)-tetradecenoyl-[ACP] + NADPH + H(+) = tetradecanoyl-[ACP] + NADP(+) [RHEA:41896]
  acetyl-[ACP] + malonyl-[ACP] + H(+) = 3-oxobutanoyl-[ACP] + holo-[ACP] + CO2 [RHEA:41800]
  3-oxotetradecanoyl-[ACP] + NADPH + H(+) = (3R)-hydroxytetradecanoyl-[ACP] + NADP(+) [RHEA:41888]
Member: beta-ketoacyl-[acyl-carrier-protein] synthase I (EC 2.3.1.41). Genes: ENSCSAG00000009700.1 (A0A0D9RBF6)
  a fatty acyl-[ACP] + malonyl-[ACP] + H(+) = a 3-oxoacyl-[ACP] + holo-[ACP] + CO2 [RHEA:22836]
  dodecanoyl-[ACP] + malonyl-[ACP] + H(+) = 3-oxotetradecanoyl-[ACP] + holo-[ACP] + CO2 [RHEA:41884]
  octanoyl-[ACP] + malonyl-[ACP] + H(+) = 3-oxodecanoyl-[ACP] + holo-[ACP] + CO2 [RHEA:41852]
  decanoyl-[ACP] + malonyl-[ACP] + H(+) = 3-oxododecanoyl-[ACP] + holo-[ACP] + CO2 [RHEA:41868]
  hexanoyl-[ACP] + malonyl-[ACP] + H(+) = 3-oxooctanoyl-[ACP] + holo-[ACP] + CO2 [RHEA:41836]
  tetradecanoyl-[ACP] + malonyl-[ACP] + H(+) = 3-oxohexadecanoyl-[ACP] + holo-[ACP] + CO2 [RHEA:41900]
  butanoyl-[ACP] + malonyl-[ACP] + H(+) = 3-oxohexanoyl-[ACP] + holo-[ACP] + CO2 [RHEA:41820]
Member: very-long-chain 3-oxoacyl-CoA synthase (EC 2.3.1.199). Genes: ELOVL7 (A0A0D9RU57), ELOVL4 (A0A0D9RXW1)
  a very-long-chain acyl-CoA + malonyl-CoA + H(+) = a very-long-chain 3-oxoacyl-CoA + CO2 + CoA [RHEA:32727]
Member: [acyl-carrier-protein] S-malonyltransferase (EC 2.3.1.39). Genes: ENSCSAG00000005613.1 (A0A0D9QZY6)
  holo-[ACP] + malonyl-CoA = malonyl-[ACP] + CoA [RHEA:41792]
Member: very-long-chain (3R)-3-hydroxyacyl-CoA dehydratase (EC 4.2.1.134). Genes: ENSCSAG00000007593.1 (A0A0D9R5G7), ENSCSAG00000009661.1 (A0A0D9RBC6), ENSCSAG00000012651.1 (A0A0D9RJP1), ENSCSAG00000012971.1 (A0A0D9RKL1)
  a very-long-chain (3R)-3-hydroxyacyl-CoA = a very-long-chain (2E)-enoyl-CoA + H2O [RHEA:45812]
  (3R)-hydroxyhexadecanoyl-CoA = (2E)-hexadecenoyl-CoA + H2O [RHEA:39159]
